# Novobiocin biosynthesis - Rhodocyclaceae bacterium Thauera-like
KEGG pathway rbh00401
Organism: Rhodocyclaceae bacterium Thauera-like (Prokaryotes > Bacteria > Betaproteobacteria > unclassified Rhodocyclaceae)
Derived from the reference map by orthology, which does not show that the pathway is active here.
Class: Metabolism > Biosynthesis of other secondary metabolites

## Reactions
  L-Tyrosine <=> 3-(4-Hydroxyphenyl)pyruvate. L-Tyrosine + 2-Oxoglutarate <=> 3-(4-Hydroxyphenyl)pyruvate + L-Glutamate (R00734, EC 2.6.1.57, 2.6.1.9). Catalysed by histidinol-phosphate aminotransferase: B4966_11665, B4966_10010; aromatic-amino-acid transaminase: B4966_05810.
  Prephenate => 3-(4-Hydroxyphenyl)pyruvate. Prephenate + NAD+ <=> 3-(4-Hydroxyphenyl)pyruvate + CO2 + NADH + H+ (R01728, EC 1.3.1.12). Catalysed by prephenate dehydrogenase: B4966_10005.
